Hydrogen sulfide biosynthesis in Actibacterium lipolyticum

Class: Sulfur metabolism. Proteins placed by automatic annotation (unreviewed entries).

Sub-pathway: sulfite from sulfate
Step 1 of 3: sulfate adenylyltransferase (EC 2.7.7.4); adenylyl-sulfate kinase (EC 2.7.1.25). Genes: sat (COL8621_00581, A0A238JPC1)
  sulfate + ATP + H(+) = adenosine 5'-phosphosulfate + diphosphate [RHEA:18133]
  adenosine 5'-phosphosulfate + ATP = 3'-phosphoadenylyl sulfate + ADP + H(+) [RHEA:24152]
